A KEGG organism pathway
Organism: Terrabacter sp. C0L_2 (Prokaryotes > Bacteria > Actinomycetota > Terrabacter)
The steps and any description are KEGG's general ones. This genome's genes are matched to them by orthology.

## Reaction sequence 1 (genes listed for only part of it)
1. Palmitoyl-CoA => trans-Hexadec-2-enoyl-CoA. Palmitoyl-CoA + FAD <=> trans-Hexadec-2-enoyl-CoA + FADH2 (R01279, EC 1.3.3.6, 1.3.8.7). Catalysed by acyl-CoA oxidase: U5C87_15180; acyl-CoA dehydrogenase: U5C87_00895, U5C87_00900, U5C87_07165.
2. trans-Hexadec-2-enoyl-CoA <=> (S)-3-Hydroxyhexadecanoyl-CoA. (S)-3-Hydroxyhexadecanoyl-CoA <=> trans-Hexadec-2-enoyl-CoA + H2O (R04738, EC 4.2.1.17). Catalysed by enoyl-CoA hydratase: U5C87_07170, U5C87_19705.
3. (S)-3-Hydroxyhexadecanoyl-CoA <=> 3-Oxopalmitoyl-CoA. Reaction R04737. No gene is listed for this step.
4. 3-Oxopalmitoyl-CoA <=> Tetradecanoyl-CoA + Acetyl-CoA. Tetradecanoyl-CoA + Acetyl-CoA <=> CoA + 3-Oxopalmitoyl-CoA (R03991, EC 2.3.1.16). Catalysed by acetyl-CoA acyltransferase: U5C87_15455.
5. Tetradecanoyl-CoA => trans-Tetradec-2-enoyl-CoA. Tetradecanoyl-CoA + FAD <=> trans-Tetradec-2-enoyl-CoA + FADH2 (R03990, EC 1.3.3.6, 1.3.8.7). Catalysed by acyl-CoA oxidase: U5C87_15180; acyl-CoA dehydrogenase: U5C87_00895, U5C87_00900, U5C87_07165.
6. trans-Tetradec-2-enoyl-CoA <=> (S)-3-Hydroxytetradecanoyl-CoA. (S)-3-Hydroxytetradecanoyl-CoA <=> trans-Tetradec-2-enoyl-CoA + H2O (R04740, EC 4.2.1.17). Catalysed by enoyl-CoA hydratase: U5C87_07170, U5C87_19705.
7. (S)-3-Hydroxytetradecanoyl-CoA <=> 3-Oxotetradecanoyl-CoA. Reaction R04739. No gene is listed for this step.
8. 3-Oxotetradecanoyl-CoA <=> Lauroyl-CoA + Acetyl-CoA. Lauroyl-CoA + Acetyl-CoA <=> CoA + 3-Oxotetradecanoyl-CoA (R03858, EC 2.3.1.16). Catalysed by acetyl-CoA acyltransferase: U5C87_15455.
9. Lauroyl-CoA => 2-trans-Dodecenoyl-CoA. Lauroyl-CoA + FAD <=> 2-trans-Dodecenoyl-CoA + FADH2 (R03857, EC 1.3.3.6, 1.3.8.7). Catalysed by acyl-CoA oxidase: U5C87_15180; acyl-CoA dehydrogenase: U5C87_00895, U5C87_00900, U5C87_07165.
10. 2-trans-Dodecenoyl-CoA <=> (S)-3-Hydroxydodecanoyl-CoA. (S)-3-Hydroxydodecanoyl-CoA <=> 2-trans-Dodecenoyl-CoA + H2O (R04170, EC 4.2.1.17). Catalysed by enoyl-CoA hydratase: U5C87_07170, U5C87_19705.
11. (S)-3-Hydroxydodecanoyl-CoA <=> 3-Oxododecanoyl-CoA. Reaction R04741. No gene is listed for this step.
12. 3-Oxododecanoyl-CoA <=> Decanoyl-CoA + Acetyl-CoA. Decanoyl-CoA + Acetyl-CoA <=> CoA + 3-Oxododecanoyl-CoA (R04742, EC 2.3.1.16). Catalysed by acetyl-CoA acyltransferase: U5C87_15455.
13. Decanoyl-CoA => trans-Dec-2-enoyl-CoA. Decanoyl-CoA + FAD <=> trans-Dec-2-enoyl-CoA + FADH2 (R04754, EC 1.3.3.6, 1.3.8.7). Catalysed by acyl-CoA oxidase: U5C87_15180; acyl-CoA dehydrogenase: U5C87_00895, U5C87_00900, U5C87_07165.
14. trans-Dec-2-enoyl-CoA <=> (S)-Hydroxydecanoyl-CoA. (S)-Hydroxydecanoyl-CoA <=> trans-Dec-2-enoyl-CoA + H2O (R04744, EC 4.2.1.17). Catalysed by enoyl-CoA hydratase: U5C87_07170, U5C87_19705.
15. (S)-Hydroxydecanoyl-CoA <=> 3-Oxodecanoyl-CoA. Reaction R04743. No gene is listed for this step.
16. 3-Oxodecanoyl-CoA <=> Octanoyl-CoA + Acetyl-CoA. Octanoyl-CoA + Acetyl-CoA <=> CoA + 3-Oxodecanoyl-CoA (R03778, EC 2.3.1.16). Catalysed by acetyl-CoA acyltransferase: U5C87_15455.
17. Octanoyl-CoA => trans-Oct-2-enoyl-CoA. Octanoyl-CoA + FAD <=> trans-Oct-2-enoyl-CoA + FADH2 (R03777, EC 1.3.3.6, 1.3.8.7). Catalysed by acyl-CoA oxidase: U5C87_15180; acyl-CoA dehydrogenase: U5C87_00895, U5C87_00900, U5C87_07165.
18. trans-Oct-2-enoyl-CoA <=> (S)-3-Hydroxyoctanoyl-CoA. (S)-3-Hydroxyoctanoyl-CoA <=> trans-Oct-2-enoyl-CoA + H2O (R04746, EC 4.2.1.17). Catalysed by enoyl-CoA hydratase: U5C87_07170, U5C87_19705.
19. (S)-3-Hydroxyoctanoyl-CoA <=> 3-Oxooctanoyl-CoA. Reaction R04745. No gene is listed for this step.
20. 3-Oxooctanoyl-CoA <=> Hexanoyl-CoA + Acetyl-CoA. Hexanoyl-CoA + Acetyl-CoA <=> CoA + 3-Oxooctanoyl-CoA (R04747, EC 2.3.1.16). Catalysed by acetyl-CoA acyltransferase: U5C87_15455.
21. Hexanoyl-CoA => trans-Hex-2-enoyl-CoA. Hexanoyl-CoA + FAD <=> trans-Hex-2-enoyl-CoA + FADH2 (R04751, EC 1.3.3.6, 1.3.8.7). Catalysed by acyl-CoA oxidase: U5C87_15180; acyl-CoA dehydrogenase: U5C87_00895, U5C87_00900, U5C87_07165.
22. trans-Hex-2-enoyl-CoA <=> (S)-Hydroxyhexanoyl-CoA. (S)-Hydroxyhexanoyl-CoA <=> trans-Hex-2-enoyl-CoA + H2O (R04749, EC 4.2.1.17). Catalysed by enoyl-CoA hydratase: U5C87_07170, U5C87_19705.
23. (S)-Hydroxyhexanoyl-CoA <=> 3-Oxohexanoyl-CoA. Reaction R04748. No gene is listed for this step.
24. 3-Oxohexanoyl-CoA <=> Butanoyl-CoA + Acetyl-CoA. Acetyl-CoA + Butanoyl-CoA <=> CoA + 3-Oxohexanoyl-CoA (R01177, EC 2.3.1.16, 2.3.1.9). Catalysed by acetyl-CoA C-acetyltransferase: U5C87_10030, U5C87_15170, U5C87_19795, U5C87_20670; acetyl-CoA acyltransferase: U5C87_15455.
25. Butanoyl-CoA => Crotonoyl-CoA. Butanoyl-CoA + FAD <=> FADH2 + Crotonoyl-CoA (R01175, EC 1.3.3.6, 1.3.8.7). Catalysed by acyl-CoA oxidase: U5C87_15180; acyl-CoA dehydrogenase: U5C87_00895, U5C87_00900, U5C87_07165.
26. Crotonoyl-CoA <=> (S)-3-Hydroxybutanoyl-CoA. (S)-3-Hydroxybutanoyl-CoA <=> Crotonoyl-CoA + H2O (R03026, EC 4.2.1.17). Catalysed by enoyl-CoA hydratase: U5C87_07170, U5C87_19705.
27. (S)-3-Hydroxybutanoyl-CoA <=> Acetoacetyl-CoA. Reaction R01975. No gene is listed for this step.
28. Acetoacetyl-CoA <=> Acetyl-CoA. 2 Acetyl-CoA <=> CoA + Acetoacetyl-CoA (R00238, EC 2.3.1.16, 2.3.1.9). Catalysed by acetyl-CoA C-acetyltransferase: U5C87_10030, U5C87_15170, U5C87_19795, U5C87_20670; acetyl-CoA acyltransferase: U5C87_15455.

## Further reactions
* Hexadecanoic acid <=> Palmitoyl-CoA. ATP + Hexadecanoic acid + CoA <=> AMP + Palmitoyl-CoA + Diphosphate (R01280, EC 6.2.1.3). Catalysed by long-chain-fatty-acid---CoA ligase: U5C87_10530, U5C87_16570, U5C87_18615, U5C87_19650.
* Primary alcohol <=> Aldehyde. Primary alcohol + NAD+ <=> Aldehyde + NADH + H+ (R00623, EC 1.1.1.1). Catalysed by alcohol dehydrogenase, propanol-preferring: U5C87_01560, U5C87_05590.
* Aldehyde <=> Fatty acid. Aldehyde + NAD+ + H2O <=> Fatty acid + NADH + H+ (R00631, EC 1.2.1.3). Catalysed by aldehyde dehydrogenase (NAD+): U5C87_11225, U5C87_18165.
* Oxidized rubredoxin => Reduced rubredoxin. 2 Reduced rubredoxin + NAD+ + H+ <=> 2 Oxidized rubredoxin + NADH (R02000, EC 1.18.1.3). Catalysed by 3-phenylpropionate/trans-cinnamate dioxygenase ferredoxin reductase component: U5C87_19190.

This pathway is Fatty acid degradation - Terrabacter sp. C0L_2.
KEGG pathway ted00071
Class: Metabolism > Lipid metabolism

## Modules complete in this genome
* beta-Oxidation, acyl-CoA synthesis (M00086)
